Organism: Novosphingobium aerophilum. Proteins placed by automatic annotation (unreviewed entries).

Sub-pathway: UDP from UMP (UMPK route)
Step 1 of 1: UMP kinase (EC 2.7.4.22). Genes: pyrH (H7F49_02790, A0A7X1F5B7)
  UMP + ATP = UDP + ADP [RHEA:24400]

Sub-pathway: CTP from UDP
Step 2 of 2: CTP synthase (glutamine hydrolyzing) (EC 6.3.4.2). Genes: pyrG (H7F49_03720, A0A7X1F5L0)
  UTP + L-glutamine + ATP + H2O = CTP + L-glutamate + ADP + phosphate + 2 H(+) [RHEA:26426]
  L-glutamine + H2O = L-glutamate + NH4(+) [RHEA:15889]
  UTP + NH4(+) + ATP = CTP + ADP + phosphate + 2 H(+) [RHEA:16597]

Pathway: CTP biosynthesis via de novo pathway (pyrimidine metabolism) in Novosphingobium aerophilum.
